Lyases: other lyases (EC 4.99) in the metabolic network rhea_LISMO of Listeria monocytogenes serovar 1/2a (strain ATCC BAA-679 / EGD-e)

- coproporphyrin ferrochelatase: Fe-coproporphyrin III + 2 H(+) <=> Fe(2+) + coproporphyrin III [generic compartment 1]. Genes: hemH. EC 4.99.1.9
